L-serine biosynthesis in Aspergillus aculeatus ATCC 16872

Class: Amino-acid biosynthesis. Proteins placed by automatic annotation (unreviewed entries).

Sub-pathway: L-serine from 3-phospho-D-glycerate
Step 1 of 3: phosphoglycerate dehydrogenase (EC 1.1.1.95); 2-oxoglutarate reductase (EC 1.1.1.399). Genes: ASPACDRAFT_34065 (A0A1L9WKK9)
  (2R)-3-phosphoglycerate + NAD(+) = 3-phosphooxypyruvate + NADH + H(+) [RHEA:12641]
  (R)-2-hydroxyglutarate + NAD(+) = 2-oxoglutarate + NADH + H(+) [RHEA:49612]
Step 2 of 3: phosphoserine transaminase (EC 2.6.1.52). Genes: ASPACDRAFT_81284 (A0A1L9WKD8)
  O-phospho-L-serine + 2-oxoglutarate = 3-phosphooxypyruvate + L-glutamate [RHEA:14329]
  4-(phosphooxy)-L-threonine + 2-oxoglutarate = (R)-3-hydroxy-2-oxo-4-phosphooxybutanoate + L-glutamate [RHEA:16573]

Not placed at a step:
Other members. Genes: ASPACDRAFT_117108 (A0A1L9WWX2)
